Tetrahydrofolate biosynthesis in Catenulispora acidiphila DSM 44928

Class: Cofactor biosynthesis. Proteins placed by automatic annotation (unreviewed entries).

Sub-pathway: 2-amino-4-hydroxy-6-hydroxymethyl-7,8-dihydropteridine diphosphate from 7,8-dihydroneopterin triphosphate
Step 3 of 4: dihydroneopterin aldolase (EC 4.1.2.25). Genes: Caci_8421 (C7PWY7)
  7,8-dihydroneopterin = 6-hydroxymethyl-7,8-dihydropterin + glycolaldehyde [RHEA:10540]
Step 4 of 4: 2-amino-4-hydroxy-6-hydroxymethyldihydropteridine diphosphokinase (EC 2.7.6.3). Genes: Caci_8420 (C7PWY6)
  6-hydroxymethyl-7,8-dihydropterin + ATP = (7,8-dihydropterin-6-yl)methyl diphosphate + AMP + H(+) [RHEA:11412]

Sub-pathway: 7,8-dihydrofolate from 2-amino-4-hydroxy-6-hydroxymethyl-7,8-dihydropteridine diphosphate and 4-aminobenzoate
Step 1 of 2: dihydropteroate synthase (EC 2.5.1.15). Genes: Caci_8423 (C7PWY9)
  (7,8-dihydropterin-6-yl)methyl diphosphate + 4-aminobenzoate = 7,8-dihydropteroate + diphosphate [RHEA:19949]

Not placed at a step:
Other members. Genes: Caci_7946 (C7QFJ2)
